A KEGG organism pathway
Organism: Bacillus smithii (Prokaryotes > Bacteria > Bacilli > Bacillus)
Genes are placed on KEGG's reference pathway by orthology. The organism may not use every step.

Reactions
  2-Hydroxy-2,4-pentadienoate => 4-Hydroxy-2-oxopentanoate. 2-Hydroxy-2,4-pentadienoate + H2O <=> 4-Hydroxy-2-oxopentanoate (R02601, EC 4.2.1.80). Catalysed by 2-keto-4-pentenoate hydratase: BSM4216_0947.
  4-Hydroxy-2-oxopentanoate => Acetaldehyde. Acetaldehyde + Pyruvate <=> 4-Hydroxy-2-oxopentanoate (R00750, EC 4.1.3.39). Catalysed by 4-hydroxy 2-oxovalerate aldolase: BSM4216_0949.
  2-(1,2-Epoxy-1,2-dihydrophenyl)acetyl-CoA <=> 2-Oxepin-2(3H)-ylideneacetyl-CoA (R09837, EC 5.3.3.18). Catalysed by 2-(1,2-epoxy-1,2-dihydrophenyl)acetyl-CoA isomerase: BSM4216_1662.
  3-Oxo-5,6-dehydrosuberyl-CoA => 5-Carboxy-2-pentenoyl-CoA. 3-Oxo-5,6-dehydrosuberyl-CoA + CoA <=> 5-Carboxy-2-pentenoyl-CoA + Acetyl-CoA (R09839, EC 2.3.1.223). Catalysed by 2-(1,2-epoxy-1,2-dihydrophenyl)acetyl-CoA isomerase: BSM4216_1662.
  (3S)-3-Hydroxyadipyl-CoA => 3-Oxoadipyl-CoA. (3S)-3-Hydroxyadipyl-CoA + NAD+ <=> 3-Oxoadipyl-CoA + NADH + H+ (R06941, EC 1.1.1.157). Catalysed by 3-hydroxybutyryl-CoA dehydrogenase: BSM4216_1655, BSM4216_3705.
  Phenylpyruvate <=> L-Phenylalanine. L-Phenylalanine + 2-Oxoglutarate <=> Phenylpyruvate + L-Glutamate (R00694, EC 2.6.1.9). Catalysed by histidinol-phosphate aminotransferase: BSM4216_2335.
  D-Phenylalanine <=> Phenylpyruvate. D-Phenylalanine + 2-Oxoglutarate <=> Phenylpyruvate + D-Glutamate (R01582, EC 2.6.1.21). Catalysed by D-alanine transaminase: BSM4216_2941.
  2-Phenylacetamide => Phenylacetic acid. 2-Phenylacetamide + H2O <=> Phenylacetic acid + Ammonia (R02540, EC 3.5.1.4). Catalysed by amidase: BSM4216_2351.

Name of this pathway: Phenylalanine metabolism - Bacillus smithii
KEGG pathway bsm00360
Class: Metabolism > Amino acid metabolism
